Tetrahydrofolate biosynthesis in Candidatus Wolbachia massiliensis

Class: Cofactor biosynthesis. Proteins placed by automatic annotation (unreviewed entries).

Sub-pathway: 7,8-dihydrofolate from 2-amino-4-hydroxy-6-hydroxymethyl-7,8-dihydropteridine diphosphate and 4-aminobenzoate
Step 1 of 2: dihydropteroate synthase (EC 2.5.1.15). Genes: folP (ID128_05680, A0A7L7YLW2)
  (7,8-dihydropterin-6-yl)methyl diphosphate + 4-aminobenzoate = 7,8-dihydropteroate + diphosphate [RHEA:19949]
Step 2 of 2: tetrahydrofolate synthase (EC 6.3.2.17); dihydrofolate synthase (EC 6.3.2.12). Genes: ID128_02650 (A0A7M3U2T8)
  (6S)-5,6,7,8-tetrahydrofolyl-(gamma-L-Glu)(n) + L-glutamate + ATP = (6S)-5,6,7,8-tetrahydrofolyl-(gamma-L-Glu)(n+1) + ADP + phosphate + H(+) [RHEA:10580]
  7,8-dihydropteroate + L-glutamate + ATP = 7,8-dihydrofolate + ADP + phosphate + H(+) [RHEA:23584]
  10-formyltetrahydrofolyl-(gamma-L-Glu)(n) + L-glutamate + ATP = 10-formyltetrahydrofolyl-(gamma-L-Glu)(n+1) + ADP + phosphate + H(+) [RHEA:51904]
  (6R)-5,10-methylenetetrahydrofolyl-(gamma-L-Glu)(n) + L-glutamate + ATP = (6R)-5,10-methylenetetrahydrofolyl-(gamma-L-Glu)(n+1) + ADP + phosphate + H(+) [RHEA:51912]

Not placed at a step:
Other members. Genes: ID128_05685 (A0A7L7YSC8)
